Starch and sucrose metabolism - Pongo pygmaeus (Bornean orangutan)
KEGG pathway ppyg00500
Organism: Pongo pygmaeus (Bornean orangutan) (Eukaryotes > Animals > Mammals > Primates)
Derived from the reference map by orthology, which does not show that the pathway is active here.
Class: Metabolism > Carbohydrate metabolism

[Glycogen biosynthesis, glucose-1P => glycogen/starch (module M00854, complete in this genome)]
1) D-Glucose 1-phosphate => UDP-glucose. UTP + D-Glucose 1-phosphate <=> Diphosphate + UDP-glucose (R00289, EC 2.7.7.9). Catalysed by UTP--glucose-1-phosphate uridylyltransferase: UGP2 (129030151).
2) UDP-glucose => Amylose. UDP-glucose + Amylose <=> UDP + Amylose (R00292, EC 2.4.1.11). Catalysed by glycogen synthase: GYS2 (129009829), GYS1 (129020234); glycogenin: GYG2 (129025343), 129025671, GYG1 (129032515).
3) From the substrate of step 1: D-Glucose 1-phosphate => ADP-glucose. Reaction R00948. No gene is listed for this step.
4) ADP-glucose => Amylose. Reaction R02421. No gene is listed for this step.
5) Amylose <=> Starch (R02110, EC 2.4.1.18). Catalysed by 1,4-alpha-glucan branching enzyme: GBE1 (129034166).

[Glycogen degradation, glycogen => glucose-6P (module M00855, complete in this genome)]
1) Starch => D-Glucose 1-phosphate. Starch + Orthophosphate <=> Amylose + D-Glucose 1-phosphate (R02111, EC 2.4.1.1). Catalysed by glycogen phosphorylase: PYGM (129008788), PYGL (129012205), PYGB (129021889); glycogen debranching enzyme: AGL (129030139).
2) D-Glucose 1-phosphate <=> D-Glucose 6-phosphate (R08639, EC 5.4.2.2). Catalysed by phosphoglucomutase: PGM1 (129034752).

[Further reactions]
* D-Glucose => D-Glucose 6-phosphate. ATP + D-Glucose <=> ADP + D-Glucose 6-phosphate (R00299, EC 2.7.1.1, 2.7.1.2). Catalysed by hexokinase: HK1 (129006684), HKDC1 (129006686), 129024134, HK2 (129030047), HK3 (129037450); glucokinase: GCK (129040338).
* D-Glucose 6-phosphate => D-Glucose. D-Glucose 6-phosphate + H2O <=> D-Glucose + Orthophosphate (R00303, EC 3.1.3.9). Catalysed by glucose-6-phosphatase: G6PC3 (129016837), G6PC1 (129017306), G6PC2 (129031097).
* alpha,alpha-Trehalose => D-Glucose. alpha,alpha-Trehalose + H2O <=> 2 D-Glucose (R00010, EC 3.2.1.28). Catalysed by alpha,alpha-trehalase: TREH (129008748).
* D-Glucose 6-phosphate <=> D-Fructose 6-phosphate (R00771, EC 5.3.1.9). Catalysed by glucose-6-phosphate isomerase: GPI (129019721).
* D-Glucose 1-phosphate => alpha-D-Glucose 1,6-bisphosphate. 3-Phospho-D-glyceroyl phosphate + D-Glucose 1-phosphate <=> 3-Phospho-D-glycerate + alpha-D-Glucose 1,6-bisphosphate (R01660, EC 2.7.1.106). Catalysed by glucose-1,6-bisphosphate synthase: PGM2L1 (129008556).
* Cellobiose => D-Glucose. Cellobiose + H2O <=> 2 D-Glucose (R00306, EC 3.2.1.21). Catalysed by beta-glucosidase: 129035053.
* Cellodextrin => Cellobiose + D-Glucose. Cellodextrin + (n-2) H2O <=> (n-2) D-Glucose + Cellobiose (R02887, EC 3.2.1.21). Catalysed by beta-glucosidase: 129035053.
* Starch => D-Glucose. Starch + H2O <=> D-Glucose + Starch (R01790, EC 3.2.1.3). Catalysed by maltase-glucoamylase: MGAM2 (129040056).
* Starch <=> Dextrin + Maltose (R02112, EC 3.2.1.1). Catalysed by alpha-amylase: 129032947, 129038966, 129040407.
* Maltose => D-Glucose. Maltose + H2O <=> 2 D-Glucose (R00028, EC 3.2.1.20). Catalysed by maltase-glucoamylase: MGAM2; lysosomal alpha-glucosidase: GAA (129017353); neutral alpha-glucosidase C: GANC (129014600).
* Dextrin => D-Glucose. Dextrin + H2O <=> D-Glucose + Dextrin (R01791, EC 3.2.1.10, 3.2.1.3). Catalysed by sucrase-isomaltase: SI (129033434); maltase-glucoamylase: MGAM2.
* Maltodextrin => Maltose. Maltodextrin + H2O <=> Maltose (R11262, EC 3.2.1.1). Catalysed by alpha-amylase: 129032947, 129038966, 129040407.
* UDP-glucose => D-Glucose 1-phosphate. UDP-glucose + H2O <=> UMP + D-Glucose 1-phosphate (R00287, EC 3.6.1.9). Catalysed by ectonucleotide pyrophosphatase/phosphodiesterase family member 1/3: ENPP3 (129038852), ENPP1 (129038923).
* Sucrose => D-Glucose + D-Fructose. Sucrose + H2O <=> D-Fructose + D-Glucose (R00801, EC 3.2.1.10, 3.2.1.20, 3.2.1.48). Catalysed by sucrase-isomaltase: SI; maltase-glucoamylase: MGAM2; lysosomal alpha-glucosidase: GAA; neutral alpha-glucosidase C: GANC.
* D-Fructose => D-Fructose 6-phosphate. ATP + D-Fructose <=> ADP + D-Fructose 6-phosphate (R00760, EC 2.7.1.1). Catalysed by hexokinase: HK1, HKDC1, 129024134, HK2, HK3.
* Isomaltose => D-Glucose. Isomaltose + H2O <=> alpha-D-Glucose + D-Glucose (R01718, EC 3.2.1.10). Catalysed by sucrase-isomaltase: SI.
* beta-D-Glucoside => D-Glucose. beta-D-Glucoside + H2O <=> D-Glucose + ROH (R03527, EC 3.2.1.21). Catalysed by beta-glucosidase: 129035053.

[Other genes on the map]
* PGM2 (129035286): (RefSeq) phosphopentomutase isoform X1 [K15779; EC 5.4.2.2, 5.4.2.7]

[Modules complete in this genome]
* Glycogen degradation, glycogen => glucose-6P (M00855)
* Glycogen biosynthesis, glucose-1P => glycogen/starch (M00854)
